One subsystem of Leuconostoc mesenteroides subsp. suionicum strain LT-38 (Tjmoutinho/Lactobacillus), a genome-scale metabolic model of Leuconostoc suionicum: 14 reactions and 13 genes.
The model file names no subsystems; reactions are grouped by the subsystem or pathway that their identifiers have in BiGG, VMH, KEGG or MetaCyc, so a group may be only a fragment of its pathway.

1. UDPglucose 4-epimerase, EC 5.1.3.2
   UDP-glucose <=> UDP-galactose  (cytosol)
   Genes: 1511761_._4_._peg_._493

2. UDP-D-galactopyranose furanomutase, EC 5.4.99.9
   UDP-galactose <=> UDP-D-galacto-1,4-furanose  (cytosol)
   Genes: 1511761_._4_._peg_._1595

3. UTP:alpha-D-galactose-1-phosphate uridylyltransferase, EC 2.7.7.10
   UTP + D-Galactose 1-phosphate <=> PPi + UDP-galactose  (cytosol)
   Genes: 1511761_._4_._peg_._1101

4. D-Galactose 6-phosphate ketol-isomerase, EC 5.3.1.26
   6-Phospho-D-galactose <=> D-Tagatose 6-phosphate  (cytosol)
   Genes: 1511761_._4_._peg_._1068

5. UTP:D-Tagatose 6-phosphate 1-phosphotransferase, EC 2.7.1.11
   UTP + D-Tagatose 6-phosphate <=> UDP + H+ + D-Tagatose 1,6-biphosphate  (cytosol)
   Genes: 1511761_._4_._peg_._503 or 1511761_._4_._peg_._833

6. CTP:D-Tagatose 6-phosphate 1-phosphotransferase, EC 2.7.1.11
   CTP + D-Tagatose 6-phosphate <=> H+ + CDP + D-Tagatose 1,6-biphosphate  (cytosol)
   Genes: 1511761_._4_._peg_._503 or 1511761_._4_._peg_._833

7. ATP:D-tagatose-6-phosphate 1-phosphotransferase, EC 2.7.1.11, 2.7.1.144, 2.7.1.56
   ATP + D-Tagatose 6-phosphate <=> ADP + H+ + D-Tagatose 1,6-biphosphate  (cytosol)
   Genes: (1511761_._4_._peg_._503 or 1511761_._4_._peg_._833) or (1511761_._4_._peg_._1100 or 1511761_._4_._peg_._1502)

8. ITP:D-Tagatose 6-phosphate 1-phosphotransferase, EC 2.7.1.11
   ITP + D-Tagatose 6-phosphate <=> H+ + IDP + D-Tagatose 1,6-biphosphate  (cytosol)
   Genes: 1511761_._4_._peg_._503 or 1511761_._4_._peg_._833

9. a-galactosidase (stachyose), EC 3.2.1.22
   H2O + Stachyose => Galactose + Melitose  (cytosol)
   Genes: 1511761_._4_._peg_._1099

10. melibiose galactohydrolase, EC 3.2.1.22
   H2O + Melibiose <=> D-Glucose + Galactose  (cytosol)
   Genes: 1511761_._4_._peg_._1099

11. ATP:D-galactose 1-phosphotransferase, EC 2.7.1.6
   ATP + Galactose <=> ADP + H+ + D-Galactose 1-phosphate  (cytosol)
   Genes: 1511761_._4_._peg_._1100 or 1511761_._4_._peg_._1502

12. Raffinose galactohydrolase, EC 3.2.1.22
   H2O + Melitose => Sucrose + Galactose  (cytosol)
   Genes: 1511761_._4_._peg_._1099

13. sucrose glucohydrolase, EC 3.2.1.10, 3.2.1.20, 3.2.1.48
   H2O + Sucrose => D-Glucose + D-Fructose  (cytosol)
   Genes: 1511761_._4_._peg_._1047 or 1511761_._4_._peg_._1115 or 1511761_._4_._peg_._1117 or 1511761_._4_._peg_._1126

14. rxn03838, EC 3.2.1.22
   H2O + Manninotriose => Galactose + Melibiose  (cytosol)
   Genes: 1511761_._4_._peg_._1099

Subsystem: Galactose metabolism